Enterococcus faecium 64/3
=========================

Carbohydrate-active enzymes of this genome, by CAZy family (locus or protein name [GenBank protein]).
Taxonomy ID: 1352
Lineage: cellular organisms; Bacteria; Bacillati; Bacillota; Bacilli; Lactobacillales; Enterococcaceae; Enterococcus
Glycoside Hydrolases (GH) in 43 proteins; GlycosylTransferases (GT) in 25 proteins; Carbohydrate Esterases (CE) in 4 proteins; Auxiliary Activitys (AA) in 1 proteins; Carbohydrate-Binding Modules (CBM) in 8 proteins

GH1 (9): AMR85_09910 [ALF50294.1]; AMR85_02815 [ALF49010.1]; AMR85_04500 [ALF49312.1]; AMR85_08780 [ALF50089.1]; AMR85_10935 [ALF50491.1]; AMR85_04955 [ALF49395.1]; AMR85_08560 [ALF50046.1]; AMR85_09865 [ALF50286.1]; AMR85_07365 [ALF49815.1]
GH2 (1): AMR85_00020 [ALF48484.1]
GH4 (2): AMR85_03180 [ALF49077.1]; AMR85_10930 [ALF50490.1]
GH13 (4): AMR85_01190 [ALF48709.1]; AMR85_09165 [ALF50160.1]; AMR85_08775 [ALF50088.1]; AMR85_06960 [ALF49749.1]
GH23 (1): AMR85_02710 [ALF48991.1]
GH28 (1): AMR85_05925 [ALF49577.1]
GH32 (1): AMR85_11445 [ALF50587.1]
GH38 (1): AMR85_06045 [ALF49599.1]
GH43 (1): AMR85_05240 [ALF49449.1]
GH43+CBM91 (1): AMR85_05935 [ALF49579.1]
GH51 (2): AMR85_05245 [ALF49450.1]; AMR85_05270 [ALF49455.1]
GH53+CBM61 (1): AMR85_07380 [ALF49818.1]
GH65 (2): AMR85_08975 [ALF50125.1]; AMR85_06925 [ALF49742.1]
GH73 (3): AMR85_06765 [ALF49711.1]; AMR85_09125 [ALF50152.1]; AMR85_02210 [ALF48898.1]
GH73+CBM50 (1): AMR85_01625 [ALF48790.1]
GH73+CBM50+CBM50+CBM50+CBM50+CBM50+CBM50 (1): AMR85_06190 [ALF49627.1]
GH78 (1): AMR85_01300 [ALF48729.1]
GH85 (1): AMR85_08155 (fragment) [ALF49968.1]
GH88 (1): AMR85_11550 (fragment) [ALF50608.1]
GH92 (1): AMR85_06060 [ALF49602.1]
GH105 (2): AMR85_08210 [ALF49979.1]; AMR85_05960 [ALF49582.1]
GH125 (1): AMR85_06050 [ALF49600.1]
GH170 (2): AMR85_10005 [ALF50313.1]; AMR85_01695 [ALF48804.1]
GHnc (1): AMR85_11785 [ALF50652.1]
GT1 (1): AMR85_03160 [ALF49073.1]
GT2 (8): AMR85_08385 [ALF50013.1]; AMR85_08880 [ALF50106.1]; AMR85_03785 [ALF49176.1]; AMR85_03715 [ALF49163.1]; AMR85_03680 [ALF49156.1]; AMR85_03695 [ALF49159.1]; AMR85_09625 [ALF50243.1]; AMR85_03775 [ALF49174.1]
GT2+GT2 (1): AMR85_03725 [ALF49165.1]
GT4 (5): AMR85_03515 [ALF49123.1]; AMR85_11060 [ALF50514.1]; AMR85_03510 [ALF49122.1]; AMR85_11095 [ALF50521.1]; AMR85_11080 [ALF50518.1]
GT8 (2): AMR85_00825 [ALF48636.1]; AMR85_00830 [ALF48637.1]
GT28 (1): AMR85_03945 [ALF49207.1]
GT51 (3): AMR85_01575 [ALF48781.1]; AMR85_10875 [ALF50479.1]; AMR85_06030 [ALF49596.1]
GT119 (3): AMR85_02010 [ALF48860.1]; AMR85_00955 [ALF48662.1]; AMR85_09650 [ALF50248.1]
GTnc (1): AMR85_03780 [ALF49175.1]
CE4 (1): AMR85_10540 [ALF50416.1]
CE8 (1): AMR85_05945 (fragment) [ALF49581.1]
CE9 (1): AMR85_02270 [ALF48909.1]
CE12 (1): AMR85_06010 [ALF49592.1]
AA10 (1): AMR85_03585 [ALF49137.1]
CBM34+GH13 (1): AMR85_01045 [ALF48680.1]
CBM50 (3): AMR85_02310 [ALF48916.1]; AMR85_01875 [ALF48837.1]; AMR85_09400 [ALF50203.1]